# Sulfur relay system - Blautia argi
KEGG pathway blau04122
Organism: Blautia argi (Prokaryotes > Bacteria > Clostridia > Blautia)
Genes are placed on KEGG's reference pathway by orthology. The organism may not use every step.
Class: Genetic Information Processing > Folding, sorting and degradation

Interactions and regulation (reference wiring, genes placed by orthology):
nifS/DQQ01_12245 [iscS] activates DQQ01_12240 [thiI].
DQQ01_12240 [thiI] binds DQQ01_05500 [thiF].
thiS activates DQQ01_05500 [thiF].

Genes:
nifS (DQQ01_06170): cysteine desulfurase NifS [K04487; EC 2.8.1.7]
DQQ01_12245: cysteine desulfurase NifS [K04487; EC 2.8.1.7]
DQQ01_06180: tRNA 2-thiouridine(34) synthase MnmA [K00566; EC 2.8.1.13]
moaA (DQQ01_04410): GTP 3',8-cyclase MoaA [K03639; EC 4.1.99.22]
moaC (DQQ01_04405): cyclic pyranopterin monophosphate synthase MoaC [K03637; EC 4.6.1.17]
DQQ01_04415: molybdenum cofactor biosynthesis protein [K03831; EC 2.7.7.75]
DQQ01_12240: tRNA 4-thiouridine(8) synthase ThiI [K03151; EC 2.8.1.4]
thiS (DQQ01_05505): thiamine biosynthesis protein ThiS [K03154]
DQQ01_05500: sulfur carrier protein ThiS adenylyltransferase ThiF [K03148; EC 2.7.7.73]
